Lurasidone Serotonin Antagonist Action Pathway (SMP0126527)

Organism: Homo sapiens
Category: Metabolite Pathway / Drug Action

Summary
Lurasidone is is a benzothiazol derivative and an atypical antipsychotic used to treat schizophrenia and depressive episodes associated with bipolar I disorder. Lurasidone is an atypical antipsychotic that is a D2 and 5-HT2A (mixed serotonin and dopamine activity) to improve cognition. It is thought that antagonism of serotonin receptors can improve negative symptoms of psychoses and reduce the extrapyramidal side effects that are often associated with typical antipsychotics. Lurasidone is a full antagonist at dopamine D2 and serotonin 5-HT2A and 5-HT7 receptors. It is a partial agonist at the serotonin 5-HT1A receptor. Lurasidone, when compared to other atypical antipsychotics, has the highest binding affinity for the 5-HT7 receptor. It is the blockage of D2 and 5-HT2A receptors that confers the property of atypical antipsychotic to Lurasidone. Antagonism at the 5-HT7 receptor and partial agonism at the 5-HT1A contributes to the antidepressant properties of Lurasidone. Lurasidone has low activity on muscarinic M1, histamine H1, alpha-1, and 2A adrenergic receptors. This activity level minimizes the risk of orthostatic hypotension, sedation, weight gain, and cognitive blunting associated with other antipsychotic agents.

Reactions among these elements
1. L-Tryptophan + Tetrahydrobiopterin + Oxygen => 5-Hydroxy-L-tryptophan + 4a-Hydroxytetrahydrobiopterin; enzyme: Tryptophan 5-hydroxylase 1 (TPH1)
2. 5-Hydroxy-L-tryptophan => Serotonin + Carbon dioxide; enzyme: Aromatic-L-amino-acid decarboxylase (DDC)

Proteins
5-hydroxytryptamine receptor 2A (HTR2A, P28223); 5-hydroxytryptamine receptor 7 (HTR7, P34969); Voltage-dependent P/Q-type calcium channel subunit alpha-1A (CACNA1A, O00555); Voltage-dependent L-type calcium channel subunit beta-1 (CACNB1, Q02641); Voltage-dependent calcium channel subunit alpha-2/delta-2 (CACNA2D2, Q9NY47); Synaptic vesicular amine transporter (SLC18A2, Q05940); Sodium-dependent serotonin transporter (SLC6A4, P31645); Tryptophan 5-hydroxylase 1 (TPH1, P17752); Aromatic-L-amino-acid decarboxylase (DDC, P20711)

Compounds and other labels in the diagram
4a-Hydroxytetrahydrobiopterin; 5-Hydroxy-L-tryptophan; Calcium; Carbon dioxide; L-Tryptophan; Oxygen; Pyridoxal 5'-phosphate; Serotonin; Sodium; Tetrahydrobiopterin

References
PMID 29126136, PMID 30137788, PMID 31082101, PMID 2377472, PMID 7986090, PMID 15489334, PMID 2590185, PMID 1612608, PMID 1540578, PMID 11176968, PMID 10049321, PMID 8898206, PMID 1385409, PMID 1309651, PMID 7916667, PMID 9880589, PMID 10766861